IMP biosynthesis via salvage pathway in Brevibacterium casei

Class: Purine metabolism. Proteins placed by automatic annotation (unreviewed entries).

Sub-pathway: IMP from hypoxanthine
Step 1 of 1: hypoxanthine phosphoribosyltransferase (EC 2.4.2.8). Genes: hpt (I6H47_07705, A0A161S223)
  GMP + diphosphate = guanine + 5-phospho-alpha-D-ribose 1-diphosphate [RHEA:25424]
  IMP + diphosphate = hypoxanthine + 5-phospho-alpha-D-ribose 1-diphosphate [RHEA:17973]
